Fatty acids biosynthesis in Paraoerskovia sediminicola NBRC 108565

Genome GCF_030296575.1 (Actinomycetota); 8 of 15 orthologous groups present.

- FabH, 3-oxoacyl-[acyl-carrier-protein] synthase III (COG0332; EC 2.3.1.41;EC 2.3.1.180): QUE47_RS03310 (WP_286218554.1, 325 aa), QUE47_RS12410 (WP_286217545.1, 337 aa)
- FabG, 3-oxoacyl-[acyl-carrier-protein] reductase (COG1028; EC 1.1.1.100): QUE47_RS03205 (WP_286218533.1, 695 aa), QUE47_RS03345 (WP_286218559.1, 264 aa), QUE47_RS04675 (WP_286218768.1, 251 aa), QUE47_RS05320 (WP_286218878.1, 261 aa), QUE47_RS06020 (WP_286219006.1, 540 aa), QUE47_RS06075 (WP_286219017.1, 254 aa), QUE47_RS06405 (WP_286219069.1, 252 aa), QUE47_RS07085 (WP_286219424.1, 266 aa), QUE47_RS14715 (WP_286217896.1, 244 aa), QUE47_RS14975 (WP_286217932.1, 334 aa)
- FabB, 3-oxoacyl-[acyl-carrier-protein] synthase (COG0304; EC 2.3.1.41): QUE47_RS12400 (WP_286217543.1, 414 aa)
- PaaJ, Acetyl-CoA acetyltransferase (COG0183; EC 2.3.1.9): QUE47_RS00375 (WP_286218106.1, 371 aa), QUE47_RS04215 (WP_286218696.1, 449 aa), QUE47_RS05820 (WP_286218969.1, 394 aa), QUE47_RS08800 (WP_286219449.1, 388 aa)
- FadB, 3-hydroxyacyl-CoA dehydrogenase (COG1250; EC 1.1.1.35): QUE47_RS13055 (WP_286217647.1, 738 aa)
- CaiD, Enoyl-CoA hydratase/carnithine racemase (COG1024; EC 4.2.1.17;EC 4.2.1.149): QUE47_RS13055 (WP_286217647.1, 738 aa)
- CaiA, Acyl-CoA dehydrogenase (COG1960; EC 1.3.99.-): QUE47_RS02055 (WP_286218365.1, 387 aa), QUE47_RS05900 (WP_286218984.1, 365 aa), QUE47_RS08805 (WP_286216975.1, 406 aa)
- AcpP, Acyl carrier protein (COG0236): QUE47_RS12405 (WP_286217544.1, 82 aa)
Not found in this genome: AccA (COG0825), AccB (COG0511), AccC (COG0439), AccD (COG0777), FabD (COG0331), FabA (COG0764), FabI (COG0623)
